Lipoprotein biosynthesis (signal peptide cleavage) in Corynebacterium cystitidis DSM 20524

Class: Protein modification. Proteins placed by automatic annotation (unreviewed entries).

Other members. Genes: lspA (SAMN05661109_00069, A0A1H9NS51)
